# Cellular respiration > oxidative phosphorylation > alternative NAD(P)H dehydrogenase activities

Organism: Cyanidioschyzon merolae
Source: MapMan bin assignment (Mercator4 X4, Ensembl Plants 39)

Cellular respiration > oxidative phosphorylation > alternative NAD(P)H dehydrogenase activities > type-II NAD(P)H dehydrogenase activities (2):
- CYME_CMM178C (NADH dehydrogenase type II, chloroplast precursor)
- CYME_CMQ432C (NADH dehydrogenase type II)

Cellular respiration > oxidative phosphorylation > alternative NAD(P)H dehydrogenase activities > alternative oxidase (1):
- CYME_CMI072C (mitochondrial alternative oxidase)

Identifier: 2.4.2
Parent bin: Cellular respiration > oxidative phosphorylation
Child terms with annotated genes: Cellular respiration > oxidative phosphorylation > alternative NAD(P)H dehydrogenase activities > type-II NAD(P)H dehydrogenase activities (2); Cellular respiration > oxidative phosphorylation > alternative NAD(P)H dehydrogenase activities > alternative oxidase (1)
